D-alanine biosynthesis in Luteimonas chenhongjianii

Class: Amino-acid biosynthesis. Proteins placed by automatic annotation (unreviewed entries).

Sub-pathway: D-alanine from L-alanine
Step 1 of 1: alanine racemase (EC 5.1.1.1). Genes: alr (CNR27_08330, A0A290XED2)
  L-alanine = D-alanine [RHEA:20249]
